A KEGG organism pathway
Organism: Acaryochloris marina (Prokaryotes > Bacteria > Cyanobacteriota > Acaryochloris)
The steps and any description are KEGG's general ones. This genome's genes are matched to them by orthology.

[Genes]
* AM1_1939: probable undecaprenyl-phosphate N-acetylglucosaminyl 1-phosphatetransferase [K02851; EC 2.7.8.33, 2.7.8.35]

The pathway described above: O-Antigen repeat unit biosynthesis - Acaryochloris marina
KEGG pathway amr00542
Class: Metabolism > Glycan biosynthesis and metabolism
